# Integrin signaling - Mugil cephalus (flathead mullet)
KEGG pathway mcep04518
Organism: Mugil cephalus (flathead mullet) (Eukaryotes > Animals > Fishes > other Teleostei)
Genes are placed on KEGG's reference pathway by orthology. The organism may not use every step.

## Interactions and regulation (reference wiring, genes placed by orthology)
  Key: -> activation, -| inhibition, => induced expression, =| repressed expression, --- binding, -+- dissociation, ..> indirect effect, -/- lost interaction, ... state change.
  lamc3 group (lamc3, lamb4, lama1, lama2, lama5, lama4, lamb1b, lamb1a, lamb2l, lamb2, lamc1, lamc2, 125010405 [LAMA3_5], 125006068 [LAMB3]) -> the complex of itgb1a/125010703 [ITGB1]/125010704 [ITGB1] + itga3b/124998196 [ITGA3]
  vcam1b -> the complex of itga9 + itgb1a/125010703 [ITGB1]/125010704 [ITGB1]
  fn1b/fn1a -> the complex of itgb1a/125010703 [ITGB1]/125010704 [ITGB1] + itga5/125006891 [ITGA5]
  fn1b/fn1a -> the complex of itgav + itgb1a/125010703 [ITGB1]/125010704 [ITGB1]
  col1a1a group (col1a1a, col1a2, col1a1b, col2a1b, col2a1a, col4a5, col4a6, col4a3, col4a4, col4a2, col4a1, col6a2, col6a1, col6a3, col9a3, col9a1a, col9a1b, col9a2, 125010227 [COL4A], 125010651 [COL4A], 125016815 [COL6A], 125017096 [COL6A], 125017546 [COL6A], 125019641 [COL9A]) -> the complex of itgb1a/125010703 [ITGB1]/125010704 [ITGB1] + itga1
  lamc3 group -> the complex of itgb1a/125010703 [ITGB1]/125010704 [ITGB1] + itga1
  col1a1a group -> the complex of itga2.2 + itgb1a/125010703 [ITGB1]/125010704 [ITGB1]
  lamc3 group -> the complex of itga2.2 + itgb1a/125010703 [ITGB1]/125010704 [ITGB1]
  chad -> the complex of itga2.2 + itgb1a/125010703 [ITGB1]/125010704 [ITGB1]
  reln -> the complex of itgb1a/125010703 [ITGB1]/125010704 [ITGB1] + itga3b/124998196 [ITGA3]
  thbs4b group (thbs4b, thbs4a, thbs3a, thbs2a, thbs1b, 125009331 [THBS2S], 125022322 [THBS2S], 125023273 [THBS1]) -> the complex of itgb1a/125010703 [ITGB1]/125010704 [ITGB1] + itga3b/124998196 [ITGA3]
  lamc3 group -> the complex of itgb1a/125010703 [ITGB1]/125010704 [ITGB1] + itga6a/125010593 [ITGA6]
  tnca group (tnca, tnr, tnn, tncb, tnxba) -> the complex of itga9 + itgb1a/125010703 [ITGB1]/125010704 [ITGB1]
  vcam1b -> the complex of itgb1a/125010703 [ITGB1]/125010704 [ITGB1] + itga4
  125003431 [C3]/125003432 [C3]/125003434 [C3] -> the complex of 125022017 [ITGAM]/125022019 [ITGAM]/125022830 [ITGAM] + 125017419 [ITGB2] group (125017419 [ITGB2], 125017420 [ITGB2], 125017421 [ITGB2], 125017422 [ITGB2], 125017423 [ITGB2])
  fga/fgb/fgg -> the complex of 125022017 [ITGAM]/125022019 [ITGAM]/125022830 [ITGAM] + 125017419 [ITGB2] group
  fn1b/fn1a -> the complex of itga8 + itgb1a/125010703 [ITGB1]/125010704 [ITGB1]
  vtna/vtnb -> the complex of itga8 + itgb1a/125010703 [ITGB1]/125010704 [ITGB1]
  tnca group -> the complex of itga8 + itgb1a/125010703 [ITGB1]/125010704 [ITGB1]
  fbn1 -> the complex of itgb1a/125010703 [ITGB1]/125010704 [ITGB1] + itga5/125006891 [ITGA5]
  thbs4b group -> the complex of itgb1a/125010703 [ITGB1]/125010704 [ITGB1] + itga5/125006891 [ITGA5]
  vtna/vtnb -> the complex of itgav + itgb1a/125010703 [ITGB1]/125010704 [ITGB1]
  vtna/vtnb -> the complex of itgav + itgb3a/125022881 [ITGB3]
  fn1b/fn1a -> the complex of itgav + itgb3a/125022881 [ITGB3]
  vwf -> the complex of itgav + itgb3a/125022881 [ITGB3]
  col1a1a group -> the complex of itga10 + itgb1a/125010703 [ITGB1]/125010704 [ITGB1]
  col1a1a group -> the complex of itga11a/125015031 [ITGA11] + itgb1a/125010703 [ITGB1]/125010704 [ITGB1]
  lamc3 group -> the complex of itgb1a/125010703 [ITGB1]/125010704 [ITGB1] + itga7
  lamc3 group -> the complex of itga6a/125010593 [ITGA6] + itgb4
  fn1b/fn1a -> itga4
  fn1b/fn1a -> the complex of itgb1a/125010703 [ITGB1]/125010704 [ITGB1] + itga4
  thbs4b group -> the complex of itgb1a/125010703 [ITGB1]/125010704 [ITGB1] + itga4
  vcam1b -> itga4
  125003431 [C3]/125003432 [C3]/125003434 [C3] -> 125017419 [ITGB2] group
  fga/fgb/fgg -> 125017419 [ITGB2] group
  vcam1b -> 125017419 [ITGB2] group
  fga/fgb/fgg -> 125017419 [ITGB2] group
  the complex of npnta + frem1a group (frem1a, frem1b, frem2b, frem2a) + fras1 -> the complex of itga8 + itgb1a/125010703 [ITGB1]/125010704 [ITGB1]
  fn1b/fn1a -> the complex of itga2b + itgb3a/125022881 [ITGB3]
  vwf -> the complex of itga2b + itgb3a/125022881 [ITGB3]
  thbs4b group -> the complex of itga2b + itgb3a/125022881 [ITGB3]
  fga/fgb/fgg -> the complex of itga2b + itgb3a/125022881 [ITGB3]
  thbs4b group -> the complex of itgav + itgb3a/125022881 [ITGB3]
  vtna/vtnb -> the complex of itgav + itgb5
  fga/fgb/fgg -> the complex of itgav + itgb3a/125022881 [ITGB3]
  tgfb1a -> the complex of itgav + itgb5
  fn1b/fn1a -> 125017419 [ITGB2] group
  vtna/vtnb -> the complex of itga2b + itgb3a/125022881 [ITGB3]
  fn1b/fn1a -> the complex of itgb6 + itgav
  tnca group -> the complex of itgb6 + itgav
  fn1b/fn1a -> the complex of itgb8 + itgav
  tgfb1a -> the complex of itgb6 + itgav
  tgfb1a -> the complex of itgb8 + itgav
  chad group (lamc3, chad, col1a1a, col1a2, col1a1b, col2a1b, col2a1a, col4a5, col4a6, col4a3, col4a4, col4a2, col4a1, col6a2, col6a1, col6a3, col9a3, col9a1a, col9a1b, col9a2, thbs4b, thbs4a, thbs3a, thbs2a, frem1a, frem1b, frem2b, frem2a, fbn1, fga, fgb, fgg, lamb4, fn1b, fn1a, npnta, lama1, lama2, tnca, tnr, tnn, tncb, tnxba, lama5, lama4, lamb1b, lamb1a, lamb2l, lamb2, lamc1, lamc2, reln, tgfb1a, thbs1b, vcam1b, vtna, vtnb, vwf, fras1, cdh1, 125010227 [COL4A], 125010651 [COL4A], 125016815 [COL6A], 125017096 [COL6A], 125017546 [COL6A], 125019641 [COL9A], 125009331 [THBS2S], 125022322 [THBS2S], 125010405 [LAMA3_5], 125006068 [LAMB3], 125023273 [THBS1], 125003431 [C3], 125003432 [C3], 125003434 [C3], si:dkey-30c15.12, 125018797 [CDH1]) -> the complex of itgb1a group (itgb1a, itgb3a, itgb4, itgb5, itgb6, itgb8, 125010703 [ITGB1], 125010704 [ITGB1], 125017419 [ITGB2], 125017420 [ITGB2], 125017421 [ITGB2], 125017422 [ITGB2], 125017423 [ITGB2], 125022881 [ITGB3]) + itga11a group (itga11a, itga6a, itga1, itga2.2, itga2b, itga3b, itga4, itga5, itga7, itga9, itgav, itga10, itga8, 125015031 [ITGA11], 125010593 [ITGA6], 124998196 [ITGA3], 125006891 [ITGA5], 125004648 [ITGAL], 125022017 [ITGAM], 125022019 [ITGAM], 125022830 [ITGAM])
  the complex of itgb1a group + itga11a group -> flna/flnba; tln1/tln2a/tln2b; 125018749 [VCL]/125022899 [VCL]; pxnb/125006662 [PXN]; actn4/actn1; fermt2/fermt1/fermt3b; the complex of parvb/parvg/parvaa + lims1/125017440 [LIMS1_2] + ilk/125013895 [ILK]; ptk2aa/125016724 [PTK2]; src/125006668 [SRC]
  pxnb/125006662 [PXN] -> actb2 group (actb2, 125003914 [ACTB_G1], 125012012 [ACTB_G1], 125012801 [ACTB_G1], 125012829 [ACTB_G1])
  125018749 [VCL]/125022899 [VCL] -> actb2 group
  tln1/tln2a/tln2b -> actb2 group
  flna/flnba -> actb2 group
  the complex of parvb/parvg/parvaa + lims1/125017440 [LIMS1_2] + ilk/125013895 [ILK] -> actb2 group; arhgef6
  arhgef6 -> rac2 group (rac2, rac3b, 124998073 [RAC1], 125023006 [RAC1]); cdc42l group (cdc42l, 125006588 [CDC42], 125020027 [CDC42], 125021012 [CDC42])
  cdc42l group -> actb2 group (indirect effect)
  rac2 group -> actb2 group (indirect effect)
  actn4/actn1 -> actb2 group
  src/125006668 [SRC] -> pik3r1 group (pik3r1, pik3r3b, pik3r2, pik3cb, pik3cd, 125009744 [PIK3R1_2_3], 125011199 [PIK3R1_2_3], 125012779 [PIK3R1_2_3], 125009384 [PIK3CA_B_D], 125010793 [PIK3CA_B_D])
  pik3r1 group -> akt3b group (akt3b, akt2, akt3a, akt1, 125020875 [AKT]) (indirect effect)
  akt3b group -> mtor (phosphorylation)
  ptk2aa/125016724 [PTK2] -> pik3r1 group
  ilk/125013895 [ILK] -| gsk3ba (phosphorylation)
  ilk/125013895 [ILK] -> akt3b group (phosphorylation)
  gsk3ba -| ctnnb1/125019954 [CTNNB1] (phosphorylation)
  ctnnb1/125019954 [CTNNB1] -> ccnd1 group (ccnd1, ccndx, ccnd2a, ccnd3, 125014367 [CCND1], 125000184 [CCND2]) (indirect effect)
  egf group (egf, vegfc, vegfd, hgfa, hgfb, igf3, igf1, pdgfab, pgfb, pdgfc, pdgfd, vegfab, vegfba, 125001275 [VEGFC_D], 124999936 [PDGFA], 125003850 [PDGFB], 124999177 [PGF]) -> egfra group (egfra, erbb2, flt1, kdrl, flt4, igf1rb, igf1ra, kdr, met, pdgfra, pdgfrb, 125021590 [PDGFRB])
  egfra group --- 125017680 [NCK2]
  125017680 [NCK2] --- lims1/125017440 [LIMS1_2]

## Genes
  125009384: phosphatidylinositol-4,5-bisphosphate 3-kinase catalytic subunit alpha/beta/delta [K00922; EC 2.7.1.153]
  125010793: phosphatidylinositol-4,5-bisphosphate 3-kinase catalytic subunit alpha/beta/delta [K00922; EC 2.7.1.153]
  pik3cb (125013336): phosphatidylinositol 4,5-bisphosphate 3-kinase catalytic subunit beta isoform isoform X1 [K00922; EC 2.7.1.153]
  pik3cd (125024403): phosphatidylinositol 4,5-bisphosphate 3-kinase catalytic subunit delta isoform isoform X1 [K00922; EC 2.7.1.153]
  ctnnb1 (125016070): catenin beta-1 isoform X1 [K02105]
  125019954: catenin beta 1 [K02105]
  pik3r1 (124996387): phosphatidylinositol 3-kinase regulatory subunit alpha [K02649]
  pik3r3b (125009281): phosphoinositide-3-kinase, regulatory subunit 3b (gamma) [K02649]
  125009744: phosphoinositide-3-kinase regulatory subunit alpha/beta/delta [K02649]
  pik3r2 (125010445): phosphatidylinositol 3-kinase regulatory subunit beta isoform X1 [K02649]
  125011199: phosphoinositide-3-kinase regulatory subunit alpha/beta/delta [K02649]
  125012779: phosphoinositide-3-kinase regulatory subunit alpha/beta/delta [K02649]
  gsk3ba (125017729): glycogen synthase kinase-3 beta isoform X1 [K03083; EC 2.7.11.26]
  vwf (125015133): von Willebrand factor [K03900]
  fga (125008904): fibrinogen alpha chain [K03903]
  fgb (125009235): fibrinogen beta chain [K03904]
  fgg (125004718): fibrinogen gamma chain [K03905]
  125003431: complement C3-like isoform X1 [K03990]
  125003432: complement C3-like isoform X1 [K03990]
  125003434: complement C3-like isoform X1 [K03990]
  egf (125008212): pro-epidermal growth factor [K04357]
  pdgfab (124998222): platelet-derived growth factor alpha polypeptide B [K04359]
  124999936: platelet-derived growth factor subunit A [K04359]
  egfra (125010468): epidermal growth factor receptor [K04361; EC 2.7.10.1]
  pdgfra (125009234): platelet-derived growth factor receptor alpha [K04363; EC 2.7.10.1]
  124998073: ras-related C3 botulinum toxin substrate 1 [K04392]
  125023006: ras-related C3 botulinum toxin substrate 1-like [K04392]
  125006588: cell division control protein 42 homolog isoform X1 [K04393]
  cdc42l (125016280): cell division cycle 42, like [K04393]
  125020027: cell division control protein 42 homolog [K04393]
  125021012: cell division control protein 42 homolog isoform X1 [K04393]
  flna (124997044): filamin-A isoform X1 [K04437]
  akt3b (125004613): RAC-gamma serine/threonine-protein kinase [K04456; EC 2.7.11.1]
  akt2 (125013339): RAC-beta serine/threonine-protein kinase [K04456; EC 2.7.11.1]
  akt3a (125018547): RAC-gamma serine/threonine-protein kinase isoform X1 [K04456; EC 2.7.11.1]
  125020875: RAC serine/threonine-protein kinase [K04456; EC 2.7.11.1]
  akt1 (125023675): RAC-alpha serine/threonine-protein kinase isoform X1 [K04456; EC 2.7.11.1]
  ccnd1 (125005752): G1/S-specific cyclin-D1 [K04503]
  125014367: G1/S-specific cyclin-D1 [K04503]
  thbs4b (124996477): thrombospondin-4-B [K04659]
  125009331: cartilage oligomeric matrix protein [K04659]
  thbs4a (125011901): thrombospondin-4a [K04659]
  thbs3a (125016781): thrombospondin-3a [K04659]
  thbs2a (125018974): thrombospondin-2 isoform X1 [K04659]
  125022322: thrombospondin-2-like isoform X1 [K04659]
  erbb2 (125022253): receptor tyrosine-protein kinase ErbB-2 [K05083; EC 2.7.10.1]
  igf1rb (125005277): insulin-like growth factor 1b receptor [K05087; EC 2.7.10.1]
  igf1ra (125014422): insulin-like growth factor 1a receptor [K05087; EC 2.7.10.1]
  pdgfrb (125008222): platelet-derived growth factor receptor beta [K05089; EC 2.7.10.1]
  125021590: platelet-derived growth factor receptor beta [K05089; EC 2.7.10.1]
  flt1 (124995988): vascular endothelial growth factor receptor 1 isoform X1 [K05096; EC 2.7.10.1]
  kdrl (125007942): vascular endothelial growth factor receptor kdr-like [K05096; EC 2.7.10.1]
  flt4 (125007867): vascular endothelial growth factor receptor 3 isoform X1 [K05097; EC 2.7.10.1]
  kdr (125009413): vascular endothelial growth factor receptor 2 [K05098; EC 2.7.10.1]
  met (125014929): hepatocyte growth factor receptor isoform X1 [K05099; EC 2.7.10.1]
  vegfab (124998818): vascular endothelial growth factor Ab isoform X1 [K05448]
  vegfba (125008365): vascular endothelial growth factor B [K05448]
  125001275: vascular endothelial growth factor C/D [K05449]
  vegfc (125003653): vascular endothelial growth factor C isoform X1 [K05449]
  vegfd (125005499): vascular endothelial growth factor D isoform X1 [K05449]
  pdgfc (125007620): platelet-derived growth factor C [K05450]
  pdgfd (125013002): platelet-derived growth factor D isoform X1 [K05450]
  igf3 (124998181): insulin-like growth factor 3 [K05459]
  igf1 (125000330): insulin-like growth factor I isoform X1 [K05459]
  hgfa (124999725): hepatocyte growth factor a isoform X1 [K05460]
  hgfb (125015538): hepatocyte growth factor [K05460]
  lamc1 (125010883): laminin subunit gamma-1 [K05635]
  lamb1b (125000266): laminin subunit beta-1b [K05636]
  lamb1a (125015324): laminin subunit beta-1a [K05636]
  lama1 (124995489): laminin subunit alpha-1 [K05637]
  lama2 (124998813): laminin subunit alpha-2 isoform X1 [K05637]
  si:dkey-30c15.12 (125014405): B-cadherin [K05689]
  cdh1 (125018796): cadherin-1 [K05689]
  125018797: cadherin-1-like [K05689]
  actb2 (124998080): actin, cytoplasmic 2 [K05692]
  125003914: actin, cytoplasmic 2 [K05692]
  125012012: actin-like [K05692]
  125012801: actin, cytoplasmic 1-like [K05692]
  125012829: actin-like [K05692]
  actn4 (125013436): alpha-actinin-4 isoform X1 [K05699]
  actn1 (125023457): alpha-actinin-1 isoform X1 [K05699]
  125018749: vinculin-like isoform X1 [K05700]
  125022899: vinculin isoform X1 [K05700]
  125006668: tyrosine-protein kinase Src [K05704; EC 2.7.10.2]
  src (125013288): proto-oncogene tyrosine-protein kinase Src isoform X1 [K05704; EC 2.7.10.2]
  fn1b (125005127): fibronectin 1b isoform X1 [K05717]
  fn1a (125017564): fibronectin 1a [K05717]
  125004648: integrin alpha-M-like [K05718]
  itgb1a (124995595): integrin beta-1a isoform X1 [K05719]
  125010703: integrin beta-1-like isoform X1 [K05719]
  125010704: integrin beta-1-like [K05719]
  125016724: focal adhesion kinase 1 [K05725; EC 2.7.10.2]
  ptk2aa (125019908): protein tyrosine kinase 2aa isoform X1 [K05725; EC 2.7.10.2]
  arhgef6 (125007879): rho guanine nucleotide exchange factor 6 isoform X1 [K05729]
  125006662: paxillin [K05760]
  pxnb (125011786): uncharacterized protein pxnb [K05760]
  col1a1a (124998126): collagen, type I, alpha 1a isoform X1 [K06236]
  col1a2 (125020056): collagen alpha-2(I) chain isoform X1 [K06236]
  col1a1b (125023025): collagen, type I, alpha 1b [K06236]
  col4a5 (125006809): collagen alpha-5(IV) chain isoform X1 [K06237]
  125010227: collagen alpha-5(IV) chain-like [K06237]
  125010651: collagen alpha-4(IV) chain-like [K06237]
  col4a6 (125010730): collagen alpha-6(IV) chain isoform X1 [K06237]
  col4a3 (125012970): collagen alpha-5(IV) chain [K06237]
  col4a4 (125014171): collagen alpha-4(IV) chain [K06237]
  col4a2 (125017569): collagen alpha-2(IV) chain isoform X1 [K06237]
  col4a1 (125017570): collagen alpha-1(IV) chain [K06237]
  col6a2 (125010479): collagen alpha-2(VI) chain isoform X1 [K06238]
  col6a1 (125011331): collagen alpha-1(VI) chain [K06238]
  125016815: collagen alpha-6(VI) chain-like [K06238]
  125017096: LOW QUALITY PROTEIN: collagen alpha-6(VI) chain-like [K06238]
  125017546: collagen alpha-2(VI) chain-like [K06238]
  col6a3 (125018021): LOW QUALITY PROTEIN: collagen alpha-3(VI) chain [K06238]
  125010405: laminin, alpha 3/5 [K06240]
  lama5 (125021100): laminin subunit alpha-5 isoform X1 [K06240]
  lama4 (124999255): laminin subunit alpha-4 [K06241]
  lamb2l (125018901): laminin subunit beta-2 isoform X1 [K06243]
  lamb2 (125018917): laminin subunit beta-2 isoform X1 [K06243]
  125006068: laminin, beta 3 [K06244]
  lamb4 (125015539): laminin subunit beta-4 isoform X1 [K06245]
  lamc2 (125010892): laminin subunit gamma-2 [K06246]
  lamc3 (124997088): laminin subunit gamma-3 [K06247]
  chad (125022560): chondroadherin [K06248]
  reln (125014766): reelin isoform X1 [K06249; EC 3.4.21.-]
  vtna (125013711): vitronectin A [K06251]
  vtnb (125021727): vitronectin B [K06251]
  tnca (124996788): tenascin isoform X1 [K06252]
  tnr (125011170): tenascin-R isoform X1 [K06252]
  tnn (125011177): tenascin-N isoform X1 [K06252]
  tncb (125012107): tenascin isoform X1 [K06252]
  tnxba (125015808): tenascin [K06252]
  tln1 (124996554): talin-1 isoform X1 [K06271]
  tln2a (125005167): talin-2a isoform X1 [K06271]
  tln2b (125014692): talin-2 isoform X1 [K06271]
  125013895: integrin-linked protein kinase [K06272; EC 2.7.11.1]
  ilk (125021750): integrin-linked protein kinase [K06272; EC 2.7.11.1]
  parvb (125014500): beta-parvin isoform X1 [K06275]
  parvg (125014501): gamma-parvin [K06275]
  parvaa (125014887): parvin, alpha A [K06275]
  125022017: integrin alpha-X-like isoform X1 [K06461]
  125022019: LOW QUALITY PROTEIN: integrin alpha-M-like [K06461]
  125022830: integrin alpha-M-like [K06461]
  125017419: integrin beta-2-like isoform X1 [K06464]
  125017420: integrin beta-2-like isoform X1 [K06464]
  125017421: integrin beta-2-like [K06464]
  125017422: integrin beta-2-like [K06464]
  125017423: integrin beta-2-like [K06464]
  itga2b (124998258): integrin alpha-IIb [K06476]
  itga1 (124996736): integrin alpha-1 [K06480]
  itga2.2 (125012108): integrin alpha-2 [K06481]
  124998196: integrin alpha-3-like isoform X1 [K06482]
  itga3b (125022267): integrin alpha-3b isoform X1 [K06482]
  itga4 (125017544): integrin alpha-4 [K06483]
  itga5 (125005425): integrin alpha-5 [K06484]
  125006891: integrin alpha-5-like [K06484]
  125010593: integrin alpha-6-like isoform X1 [K06485]
  itga6a (125018242): integrin alpha-6 isoform X1 [K06485]
  itgav (125017427): integrin alpha-V [K06487]
  itgb3a (124997320): integrin beta-3a [K06493]
  125022881: integrin beta-3-like [K06493]
  itgb4 (125022542): integrin beta-4 isoform X1 [K06525]
  vcam1b (125009204): vascular cell adhesion molecule 1 [K06527]
  itga7 (125006892): integrin alpha-7 isoform X1 [K06583]
  itga8 (125015947): integrin alpha-8 [K06584]
  itga9 (125019018): integrin alpha-9 [K06585]
  itga10 (125017062): integrin alpha-10 [K06586]
  itga11a (125005935): integrin alpha-11a isoform X1 [K06587]
  125015031: integrin alpha-11-like isoform X1 [K06587]
  itgb5 (125017432): integrin beta-5 [K06588]
  itgb6 (125005336): integrin beta-6 [K06589]
  itgb8 (125020401): integrin beta-8 [K06591]
  npnta (125004443): nephronectin a isoform X1 [K06824]
  fbn1 (125005079): fibrillin 1 [K06825]
  mtor (125006180): serine/threonine-protein kinase mTOR isoform X1 [K07203; EC 2.7.11.1]
  rac2 (125004257): ras-related C3 botulinum toxin substrate 2 [K07860]
  rac3b (125022308): ras-related C3 botulinum toxin substrate 3b [K07861]
  col9a3 (124996006): collagen alpha-3(IX) chain [K08131]
  col9a1a (125003733): collagen, type IX, alpha 1a [K08131]
  col9a1b (125018829): collagen, type IX, alpha 1b [K08131]
  125019641: collagen type IX alpha [K08131]
  col9a2 (125020069): collagen alpha-2(IX) chain [K08131]
  ccndx (124998171): cyclin Dx [K10151]
  125000184: G1/S-specific cyclin-D2 [K10151]
  ccnd2a (125014371): G1/S-specific cyclin-D2a [K10151]
  ccnd3 (125007216): G1/S-specific cyclin-D3 [K10152]
  tgfb1a (125013476): transforming growth factor, beta 1a isoform X1 [K13375]
  thbs1b (124999037): thrombospondin-1 isoform X1 [K16857]
  125023273: thrombospondin 1 [K16857]
  124999177: placenta growth factor [K16859]
  pgfb (125023506): placenta growth factor [K16859]
  fermt1 (124999562): fermitin family homolog 1 [K17082]
  fermt2 (125023418): kindlin 2 [K17083]
  fermt3b (125008316): fermitin family homolog 3b [K17084]
  125003850: platelet-derived growth factor subunit B [K17386]
  col2a1b (125006238): collagen, type II, alpha 1b isoform X1 [K19719]
  col2a1a (125015157): collagen, type II, alpha 1a isoform X1 [K19719]
  125017680: NCK adaptor protein 2 [K19862]
  lims1 (125005400): LIM and senescent cell antigen-like-containing domain protein 1/2 [K23354]
  125017440: LIM and senescent cell antigen-like-containing domain protein 1/2 [K23354]
  fras1 (125012617): extracellular matrix protein FRAS1 isoform X1 [K23379]
  frem1a (124996263): FRAS1-related extracellular matrix protein 1a isoform X1 [K23380]
  frem1b (125008798): FRAS1-related extracellular matrix protein 1B [K23380]
  frem2b (125013075): FRAS1-related extracellular matrix protein 2B [K23380]
  frem2a (125021776): FRAS1-related extracellular matrix protein 2a isoform X1 [K23380]
  flnba (125007211): filamin-B [K27392]
